Organism: Ectothiorhodospira mobilis. Proteins placed by automatic annotation (unreviewed entries).

Member: apolipoprotein N-acyltransferase (EC 2.3.1.269). Genes: lnt (SAMN05421721_1128, A0A1I4S220)
  N-terminal S-1,2-diacyl-sn-glyceryl-L-cysteinyl-[lipoprotein] + a glycerophospholipid = N-acyl-S-1,2-diacyl-sn-glyceryl-L-cysteinyl-[lipoprotein] + a 2-acyl-sn-glycero-3-phospholipid + H(+) [RHEA:48228]

Pathway: lipoprotein biosynthesis (N-acyl transfer) (protein modification) in Ectothiorhodospira mobilis.
